MapMan bin: Chromatin organisation > nucleosome remodeling > SWI/SNF chromatin remodeling complexes > core modules > component SWP73
Species: Pisum sativum
Database: MapMan bin assignment (PLAZA 5.0)
Identifier: 12.4.1.1.3
Parent bin: Chromatin organisation > nucleosome remodeling > SWI/SNF chromatin remodeling complexes > core modules

Genes assigned to this bin (3):
- Psat5g140600
- Psat0s2546g0080
- Psat1g085720
